Organism: Streptomyces nanshensis. Proteins placed by automatic annotation (unreviewed entries).

Sub-pathway: (S)-ureidoglycolate from allantoate (aminidohydrolase route)
Step 1 of 1: allantoicase (EC 3.5.3.4). Genes: alc (AN218_32900, A0A1E7KGK7), alc (AN221_34450, A0A1E7LKA4), alc (AN221_16335, A0A1E7LTQ1)
  allantoate + H2O = (S)-ureidoglycolate + urea [RHEA:11016]

Pathway: (S)-allantoin degradation (nitrogen metabolism) in Streptomyces nanshensis.
